GDP-L-fucose biosynthesis II (from L-fucose)

Organism: Thellungiella parvula
Source: TparvulaCyc enzyme list, placed on PMN pathways by enzyme name (computationally predicted pathway/genome database)

Reaction steps:
1. L-fucopyranose + ATP => β-L-fucose 1-phosphate + ADP + H+ (EC 2.7.1.52; FUCOKINASE-RXN)
   enzyme: L-fucokinase, encoded by TP1G01070
2. H+ + β-L-fucose 1-phosphate + GTP => GDP-β-L-fucose + diphosphate (EC 2.7.7.30; 2.7.7.30-RXN)
   enzyme: GDP-L-fucose pyrophosphorylase, encoded by TP1G01070

Genes (1): TP1G01070

Identifier: PWY-6
Synonyms: GDP-L-fucose biosynthesis (salvage pathway)
Pathway class: GDP-sugar Biosynthesis
Evidence in the reference record: author statement, experimental
References: PMID 5704313

Summary (from the reference record of this pathway):
General Information: L-Fucose is an important monosaccharide found in a diverse array of organisms. It is a carbohydrate component of bacterial lipopolysaccharides, mammalian and plant glycoproteins (such as the human antigenic glycoproteins or glycolipids of erythrocyte membranes) and various plant cell wall polysaccharides. It is found in xyloglucans and rhamnogalacturonans I and II. Fucosylation is performed by fucosyltransferases which require the activated form GDP-L-fucose (GDP-Fuc) as the donor substrate. The formation of UDP-Fuc occurs via two routes: a) a salvage pathway leading to the formation of UDP-Fuc from free L-fucose (this pathway), and b) a de novo synthesis route from GDP-D-mannose (GDP-L-fucose biosynthesis I (from GDP-D-mannose)). In plants, biosynthesis of GDP-L-fucose is thought to occur mainly through de novo synthesis. The primary role of the sugar salvage pathways is presumed to be in the recycling of sugars derived from the turnover of macromolecules such as polysaccharides, galactolipids and proteoglycans, which have sugar components. Although the presence of GDP-L-fucose pyrophosphorylase activity in sycamore cell cultures and corn roots has been suggested [PMID 5704313, 646802] no enzyme of this pathway have yet been described in plants.
